UMP biosynthesis via salvage pathway in Paracoccus alkenifer

Class: Pyrimidine metabolism. Proteins placed by automatic annotation (unreviewed entries).

Sub-pathway: UMP from uracil
Step 1 of 1: uracil phosphoribosyltransferase (EC 2.4.2.9). Genes: upp (SAMN04488075_1523, A0A1H6LEA0)
  UMP + diphosphate = 5-phospho-alpha-D-ribose 1-diphosphate + uracil [RHEA:13017]
